Organism: Hesseltinella vesiculosa. Proteins placed by automatic annotation (unreviewed entries).

Sub-pathway: isopentenyl diphosphate from (R)-mevalonate
Step 1 of 3: mevalonate kinase (EC 2.7.1.36). Genes: DM01DRAFT_1329334 (A0A1X2G401)
  (R)-mevalonate + ATP = (R)-5-phosphomevalonate + ADP + H(+) [RHEA:17065]
Step 2 of 3: phosphomevalonate kinase (EC 2.7.4.2). Genes: DM01DRAFT_1368352 (A0A1X2G839)
  (R)-5-phosphomevalonate + ATP = (R)-5-diphosphomevalonate + ADP [RHEA:16341]
Step 3 of 3: diphosphomevalonate decarboxylase (EC 4.1.1.33). Genes: DM01DRAFT_1320411 (A0A1X2GL40)
  (R)-5-diphosphomevalonate + ATP = isopentenyl diphosphate + ADP + CO2 + phosphate [RHEA:23732]

Pathway: isopentenyl diphosphate biosynthesis via mevalonate pathway (isoprenoid biosynthesis) in Hesseltinella vesiculosa.
